# RNA biosynthesis > transcriptional regulation > Homeobox  transcription factor superfamily > transcription factor (HOX)

Organism: Glycine max
Source: MapMan bin assignment (PLAZA 5.0)

Genes assigned to this bin (4):
LOC100812697, LOC100805913, LOC100803515, LOC100811885

Identifier: 15.5.3.7
Parent bin: RNA biosynthesis > transcriptional regulation > Homeobox  transcription factor superfamily
